Pathway: Glycerolipid metabolism - Gossypium hirsutum (upland cotton)
KEGG pathway ghi00561
Organism: Gossypium hirsutum (upland cotton) (Eukaryotes > Plants > Eudicots > Mallow family)
The steps and any description are KEGG's general ones. This genome's genes are matched to them by orthology.
Class: Metabolism > Lipid metabolism

## Triacylglycerol biosynthesis (module M00089, complete in this genome)
(1) sn-Glycerol 3-phosphate => 1-Acyl-sn-glycerol 3-phosphate. sn-Glycerol 3-phosphate + Acyl-CoA <=> 1-Acyl-sn-glycerol 3-phosphate + CoA (R00851, EC 2.3.1.15). Catalysed by glycerol-3-phosphate O-acyltransferase: 107912169, 107920823, 107930654, 107938592, 107942645, 121215630; glycerol-3-phosphate O-acyltransferase 3/4: 107898540, 107908616, 107922835, 107939384; glycerol-3-phosphate acyltransferase: 107889764, 107890975, 107893822, 107899048, 107910705, 107911527, 107918203, 107924404, 107926861, 107929998, 107930127, 107934309, 107942117, 107945497, 107955131, 107959863, 107961543, 107962466.
(2) 1-Acyl-sn-glycerol 3-phosphate => Phosphatidate. Phosphatidate + CoA <=> 1-Acyl-sn-glycerol 3-phosphate + Acyl-CoA (R02241, EC 2.3.1.51). Catalysed by 1-acyl-sn-glycerol-3-phosphate acyltransferase: 107900054, 107906892, 107958945, 107961667; lysocardiolipin and lysophospholipid acyltransferase: 107894195, 107942854, 107943003, 121212239; lysophospholipid acyltransferase: 107887135, 107902543, 107910660, 107930863, 107939228, 107960123; lysophosphatidic acid acyltransferase / lysophosphatidylinositol acyltransferase: 107889540, 107891288, 107922390, 121214006, 121220165; TAG lipase / steryl ester hydrolase / phospholipase A2 / LPA acyltransferase: 107935538, 107954455.
(3) Phosphatidate => 1,2-Diacyl-sn-glycerol. Phosphatidate + H2O <=> 1,2-Diacyl-sn-glycerol + Orthophosphate (R02239, EC 3.1.3.4). Catalysed by phosphatidate phosphatase LPIN: 107889724, 107891016, 107894222, 107899268, 107905560, 107910743, 107940184, 107940316, 107942651, 107948350, 107958112; diacylglycerol diphosphate phosphatase / phosphatidate phosphatase: 107899377, 107903076, 107904046, 107904048, 107923738, 107960069, 107960070.
(4) 1,2-Diacyl-sn-glycerol => Triacylglycerol. Triacylglycerol + CoA <=> 1,2-Diacyl-sn-glycerol + Acyl-CoA (R02251, EC 2.3.1.20). Catalysed by diacylglycerol O-acyltransferase 1: 107932255, 121231954; diacylglycerol O-acyltransferase 2, plant: 107910844, 107911266, 107911671, 107911673, 107922753, 107923529, 107923781, 107924723, 107924749; diacylglycerol O-acyltransferase 3, plant: 107923625, 121223728; diacylglycerol/phytol O-acyltransferase: 107888440, 107923304, 107923756, 107927958, 107941770, 121214845.

## Acylglycerol degradation (module M00098, complete in this genome)
(1) Triacylglycerol => 1,2-Diacyl-sn-glycerol. Triacylglycerol + H2O <=> 1,2-Diacyl-sn-glycerol + Fatty acid (R02250, EC 3.1.1.3). Catalysed by TAG lipase / steryl ester hydrolase / phospholipase A2 / LPA acyltransferase: 107935538, 107954455.
(2) 1,2-Diacyl-sn-glycerol => 1-Acylglycerol. 1,2-Diacyl-sn-glycerol + H2O <=> 1-Acylglycerol + Fatty acid (R02687, EC 3.1.1.3). Catalysed by TAG lipase / steryl ester hydrolase / phospholipase A2 / LPA acyltransferase: 107935538, 107954455.
(3) 1-Acylglycerol => Glycerol. 1-Acylglycerol + H2O <=> Glycerol + Fatty acid (R01351, EC 3.1.1.23). Catalysed by acylglycerol lipase: 107890868, 107897771, 107900475, 107900631, 107904694, 107912371, 107922765, 107923149, 107930682, 107961514, 107962287, 107963746, 121206235, 121224451.

## Sulfoquinovosyldiacylglycerol (SQDG) biosynthesis, glucose-1P => SQDG (module M01048, complete in this genome)
(1) D-Glucose 1-phosphate => UDP-glucose. UTP + D-Glucose 1-phosphate <=> Diphosphate + UDP-glucose (R00289, EC 2.7.7.9). Catalysed by UTP---glucose-1-phosphate uridylyltransferase: 107931841, 121207899.
(2) UDP-glucose => UDP-6-sulfoquinovose. UDP-glucose + Sulfite <=> UDP-6-sulfoquinovose + H2O (R05775, EC 3.13.1.1). Catalysed by UDP-sulfoquinovose synthase: 107907010, 107958874.
(3) UDP-6-sulfoquinovose + 1,2-Diacyl-sn-glycerol => Sulfoquinovosyldiacylglycerol. UDP-6-sulfoquinovose + 1,2-Diacyl-sn-glycerol <=> Sulfoquinovosyldiacylglycerol + UDP (R06867). Catalysed by sulfoquinovosyltransferase: 107891566, 107899046, 107930130, 107958043.

## Further reactions
  sn-Glycerol 3-phosphate => Glycerol. sn-Glycerol 3-phosphate + H2O <=> Glycerol + Orthophosphate (R00841, EC 3.1.3.21). Catalysed by (DL)-glycerol-3-phosphatase: 107907487, 107942733.
  Glycerol => sn-Glycerol 3-phosphate. ATP + Glycerol <=> ADP + sn-Glycerol 3-phosphate (R00847, EC 2.7.1.30). Catalysed by glycerol kinase: 107937084, 107962991.
  1,2-Diacyl-sn-glycerol => Phosphatidate. ATP + 1,2-Diacyl-sn-glycerol <=> ADP + Phosphatidate (R02240, EC 2.7.1.107). Catalysed by diacylglycerol kinase (ATP): 107894122, 107903315, 107909183, 107916662, 107918202, 107920448, 107928256, 107932619, 107941448, 107942805, 107943915, 107946150, 107951241, 107953473, 107958693, 121212631.
  1,2-Diacyl-3-beta-D-galactosyl-sn-glycerol => Digalactosyl-diacylglycerol. 1,2-Diacyl-3-beta-D-galactosyl-sn-glycerol + UDP-alpha-D-galactose <=> Digalactosyl-diacylglycerol + UDP (R04469, EC 2.4.1.241). Catalysed by digalactosyldiacylglycerol synthase: 107911961, 107925636, 107928180, 107934604, 107942790, 107957255.
  Digalactosyl-diacylglycerol => 1,2-Diacyl-3-beta-D-galactosyl-sn-glycerol. Digalactosyl-diacylglycerol + H2O <=> 1,2-Diacyl-3-beta-D-galactosyl-sn-glycerol + D-Galactose (R04470, EC 3.2.1.22). Catalysed by alpha-galactosidase: 107888128, 107892679, 107894023, 107897936, 107898886, 107907685, 107908998, 107915254, 107916269, 107918279, 107937743, 107942789, 107944782, 107944896, 107944910, 107949218, 121203580.
  1,2-Diacyl-3-beta-D-galactosyl-sn-glycerol => 1,2-Diacyl-3-O-[beta-D-galactosyl-(1->6)-beta-D-galactosyl]-sn-glycerol. 2 1,2-Diacyl-3-beta-D-galactosyl-sn-glycerol <=> 1,2-Diacyl-3-O-[beta-D-galactosyl-(1->6)-beta-D-galactosyl]-sn-glycerol + 1,2-Diacyl-sn-glycerol (R04472, EC 2.4.1.184). Catalysed by galactolipid galactosyltransferase: 107888961, 121206678.
  1,2-Diacyl-sn-glycerol => 1,2-Diacyl-3-beta-D-galactosyl-sn-glycerol. UDP-alpha-D-galactose + 1,2-Diacyl-sn-glycerol <=> UDP + 1,2-Diacyl-3-beta-D-galactosyl-sn-glycerol (R02691, EC 2.4.1.46). Catalysed by 1,2-diacylglycerol 3-beta-galactosyltransferase: 107901653, 107953724, 107961718, 121212595, 121217451, 121225007, 121229214, 121232004.
  1,2-Diacyl-sn-glycerol => Triacylglycerol. Phospholipid + 1,2-Diacyl-sn-glycerol <=> Lysophospholipid + Triacylglycerol (R05333, EC 2.3.1.158). Catalysed by phospholipid:diacylglycerol acyltransferase: 107891726, 107897707, 107901080, 107932867, 107941265, 107944192, 107947285, 107949699, 107953304, 107954163, 107960298, 121204773.
  D-Glyceraldehyde <=> D-Glycerate. D-Glyceraldehyde + NAD+ + H2O <=> D-Glycerate + NADH + H+ (R01752, EC 1.2.1.3). Catalysed by aldehyde dehydrogenase (NAD+): 107901426, 107909433, 107909633, 107910383, 107910577, 107935809, 107936560, 107937161, 107938664, 107943995, 107944576, 107946218, 107952035, 107955587, 107958575, 107959306, 107962530, 121210958, 121211266, 121217621, 121224459; aldehyde dehydrogenase family 7 member A1: 107900603.
  D-Glycerate => 3-Phospho-D-glycerate. ATP + D-Glycerate <=> ADP + 3-Phospho-D-glycerate (R01514, EC 2.7.1.31). Catalysed by D-glycerate 3-kinase: 107906497, 107940949, 107949570, 107951854.
  Glycerol <=> D-Glyceraldehyde. Glycerol + NADP+ <=> D-Glyceraldehyde + NADPH + H+ (R01041, EC 1.1.1.2). Catalysed by alcohol dehydrogenase (NADP+): 107887466, 107888723, 107888724, 107889639, 107892865, 107898840, 107899336, 107899337, 107899341, 107899342, 107909982, 107910674, 107938746, 107940476, 107940477, 107946322, 107948914, 107948915, 107959341, 121209557.

## Modules complete in this genome
  Acylglycerol degradation (M00098)
  Triacylglycerol biosynthesis (M00089)
  Sulfoquinovosyldiacylglycerol (SQDG) biosynthesis, glucose-1P => SQDG (M01048)
